Protein biosynthesis > translation elongation > eEF2 mRNA-translocation factor activity
Tarenaya hassleriana, MapMan bin assignment (PLAZA 5.0)

Identifier: 17.5.2
Parent bin: Protein biosynthesis > translation elongation
Child terms with annotated genes: Protein biosynthesis > translation elongation > eEF2 mRNA-translocation factor activity > mRNA-translocation factor (eEF2) (4); Protein biosynthesis > translation elongation > eEF2 mRNA-translocation factor activity > regulatory eEF2 diphthamide-modification (9)

Protein biosynthesis > translation elongation > eEF2 mRNA-translocation factor activity > mRNA-translocation factor (eEF2) (4):
- THA.LOC104815718
- THA.LOC104808125
- THA.LOC104813614
- THA.LOC104812359

Protein biosynthesis > translation elongation > eEF2 mRNA-translocation factor activity > regulatory eEF2 diphthamide-modification (9):
THA.LOC104809944, THA.LOC104825772, THA.LOC104810937, THA.LOC104827285, THA.LOC104802321, THA.LOC104798941, THA.LOC104804369, THA.LOC104802577, THA.LOC104818503
